Clusters of the STRING functional association network
Organism: Oryza nivara

Mixed, incl. Transcriptional activator Hac1/HY5, and De-etiolated protein 1 Det1: A0A0E0FEZ7, A0A0E0FGZ3, A0A0E0FSJ9, A0A0E0G038, A0A0E0G3G2, A0A0E0G9L4
Two-component response regulator ARR-like, and Negative regulation of cellulose biosynthetic process: A0A0E0FH81, A0A0E0GKW6, A0A0E0I657, A0A0E0IMS8, A0A0E0IYG8, A0A0E0J2Y3
Mixed, incl. Transcription factor PIF3-like, and PAS fold: A0A0E0FKA3, A0A0E0FQ77, A0A0E0GLF4, A0A0E0GQX5, A0A0E0GSJ7, A0A0E0GSY5, A0A0E0H624, A0A0E0H946, A0A0E0HEB6, A0A0E0HIU8, A0A0E0ITB8, A0A0E0JC11, A0A0E0JC94
PAS fold, and Transcription factor PIF3-like: A0A0E0FKA3, A0A0E0GLF4, A0A0E0GSY5, A0A0E0H946, A0A0E0JC11
Mixed, incl. Inositol trisphosphate kinase activity, and Histidine acid phosphatase active site: A0A0E0FTX2, A0A0E0G3F0, A0A0E0G4B5, A0A0E0G7I8, A0A0E0GEI6, A0A0E0GJZ2, A0A0E0GK75, A0A0E0GS37, A0A0E0GT51, A0A0E0GVL6, A0A0E0H703, A0A0E0IBC5, A0A0E0IKI1, A0A0E0IKJ4, A0A0E0ILX1, A0A0E0IMG8, A0A0E0INV6, A0A0E0IWX5, A0A0E0J102
Inositol trisphosphate kinase activity, and Histidine acid phosphatase active site: A0A0E0FTX2, A0A0E0G3F0, A0A0E0G4B5, A0A0E0G7I8, A0A0E0GEI6, A0A0E0GS37, A0A0E0GT51, A0A0E0GVL6, A0A0E0H703, A0A0E0IBC5, A0A0E0ILX1, A0A0E0IMG8, A0A0E0INV6, A0A0E0IWX5
Mixed, incl. TRAF-type zinc finger, and Regulation of RAS by GAPs: A0A0E0HQY1, A0A0E0I742, A0A0E0INU9, A0A0E0J7H9, A0A0E0J949
Inositol trisphosphate kinase activity, and 3(2),5 -bisphosphate nucleotidase HAL2: A0A0E0G7I8, A0A0E0GEI6, A0A0E0H703, A0A0E0IBC5, A0A0E0ILX1, A0A0E0IMG8, A0A0E0INV6, A0A0E0IWX5
Long-chain-alcohol oxidase activity, and Histone-lysine N-methyltransferase SUVR4/SUVR1/SUVR2: A0A0E0GJZ2, A0A0E0GK75, A0A0E0IKI1, A0A0E0IKJ4, A0A0E0J102
Mixed, incl. Protein desumoylation, and Potassium transport: A0A0E0FF31, A0A0E0FH97, A0A0E0FLF6, A0A0E0FLH1, A0A0E0FPI7, A0A0E0FQ75, A0A0E0FSM9, A0A0E0FSU8, A0A0E0FT71, A0A0E0FV73, A0A0E0FW03, A0A0E0FYG8, A0A0E0G7E2, A0A0E0G943, A0A0E0GBZ6, A0A0E0GCQ0, A0A0E0GF31, A0A0E0GJD4, A0A0E0GM92, A0A0E0GMR4, A0A0E0GPL7, A0A0E0GUP9, A0A0E0GWE7, A0A0E0GXG2, A0A0E0H167, A0A0E0H1W4, A0A0E0H5T9, A0A0E0HAN1, A0A0E0HB02, A0A0E0HH95, A0A0E0HR57, A0A0E0HWN4, A0A0E0HX67, A0A0E0HYF1, A0A0E0HZE8, A0A0E0HZL3, A0A0E0I0R3, A0A0E0I165, A0A0E0I197, A0A0E0I2N8, A0A0E0I2P0, A0A0E0I3C4, A0A0E0IAV1, A0A0E0IF86, A0A0E0IGY9, A0A0E0IH21, A0A0E0IH22, A0A0E0IHF7, A0A0E0IIP0, A0A0E0IL90, A0A0E0ITI0, A0A0E0IZM3, A0A0E0IZX7, A0A0E0IZY4, A0A0E0J6X7, A0A0E0J7L1, A0A0E0J9S8, A0A0E0JC71
Protein desumoylation, and Potassium transport: A0A0E0FF31, A0A0E0FH97, A0A0E0FLF6, A0A0E0FLH1, A0A0E0FPI7, A0A0E0FQ75, A0A0E0FSM9, A0A0E0FSU8, A0A0E0FT71, A0A0E0FV73, A0A0E0FW03, A0A0E0FYG8, A0A0E0G7E2, A0A0E0G943, A0A0E0GBZ6, A0A0E0GCQ0, A0A0E0GF31, A0A0E0GJD4, A0A0E0GM92, A0A0E0GMR4, A0A0E0GPL7, A0A0E0GUP9, A0A0E0GWE7, A0A0E0GXG2, A0A0E0H167, A0A0E0H1W4, A0A0E0H5T9, A0A0E0HAN1, A0A0E0HB02, A0A0E0HH95, A0A0E0HR57, A0A0E0HWN4, A0A0E0HX67, A0A0E0HYF1, A0A0E0HZE8, A0A0E0HZL3, A0A0E0I0R3, A0A0E0I197, A0A0E0I2N8, A0A0E0I2P0, A0A0E0IAV1, A0A0E0IH22, A0A0E0IHF7, A0A0E0IIP0, A0A0E0IL90, A0A0E0ITI0, A0A0E0IZM3, A0A0E0IZX7, A0A0E0IZY4, A0A0E0J6X7, A0A0E0J7L1, A0A0E0J9S8, A0A0E0JC71
Protein desumoylation, and Potassium transport: A0A0E0FF31, A0A0E0FH97, A0A0E0FLF6, A0A0E0FLH1, A0A0E0FQ75, A0A0E0FSM9, A0A0E0FSU8, A0A0E0FT71, A0A0E0FV73, A0A0E0FW03, A0A0E0FYG8, A0A0E0G7E2, A0A0E0G943, A0A0E0GBZ6, A0A0E0GCQ0, A0A0E0GJD4, A0A0E0GM92, A0A0E0GPL7, A0A0E0GUP9, A0A0E0GWE7, A0A0E0GXG2, A0A0E0H167, A0A0E0H1W4, A0A0E0H5T9, A0A0E0HAN1, A0A0E0HB02, A0A0E0HH95, A0A0E0HR57, A0A0E0HWN4, A0A0E0HYF1, A0A0E0HZE8, A0A0E0I0R3, A0A0E0I197, A0A0E0I2N8, A0A0E0I2P0, A0A0E0IAV1, A0A0E0IHF7, A0A0E0IIP0, A0A0E0IL90, A0A0E0ITI0, A0A0E0IZM3, A0A0E0IZX7, A0A0E0IZY4, A0A0E0J6X7, A0A0E0J7L1, A0A0E0J9S8, A0A0E0JC71
Mixed, incl. Protein desumoylation, and SUMOylation of transcription factors: A0A0E0FF31, A0A0E0FH97, A0A0E0FLF6, A0A0E0FLH1, A0A0E0FQ75, A0A0E0FSM9, A0A0E0FSU8, A0A0E0FV73, A0A0E0FYG8, A0A0E0G7E2, A0A0E0G943, A0A0E0GBZ6, A0A0E0GCQ0, A0A0E0GJD4, A0A0E0GM92, A0A0E0GPL7, A0A0E0GUP9, A0A0E0GWE7, A0A0E0GXG2, A0A0E0H167, A0A0E0H1W4, A0A0E0H5T9, A0A0E0HAN1, A0A0E0HB02, A0A0E0HH95, A0A0E0HR57, A0A0E0HWN4, A0A0E0HYF1, A0A0E0HZE8, A0A0E0I197, A0A0E0I2N8, A0A0E0I2P0, A0A0E0IHF7, A0A0E0IL90, A0A0E0ITI0, A0A0E0IZM3, A0A0E0IZX7, A0A0E0IZY4, A0A0E0J7L1, A0A0E0J9S8, A0A0E0JC71
Mixed, incl. Protein desumoylation, and SUMOylation of transcription factors: A0A0E0FF31, A0A0E0FH97, A0A0E0FLF6, A0A0E0FLH1, A0A0E0FQ75, A0A0E0FSM9, A0A0E0FSU8, A0A0E0FV73, A0A0E0FYG8, A0A0E0G943, A0A0E0GBZ6, A0A0E0GJD4, A0A0E0GM92, A0A0E0GUP9, A0A0E0GWE7, A0A0E0GXG2, A0A0E0H167, A0A0E0H1W4, A0A0E0H5T9, A0A0E0HAN1, A0A0E0HB02, A0A0E0HH95, A0A0E0HR57, A0A0E0HWN4, A0A0E0HZE8, A0A0E0I197, A0A0E0I2N8, A0A0E0I2P0, A0A0E0IL90, A0A0E0ITI0, A0A0E0IZM3, A0A0E0IZX7, A0A0E0J7L1, A0A0E0J9S8, A0A0E0JC71
Mixed, incl. deSUMOylase activity, and Cleavage in ITS2 between 5.8S rRNA and LSU-rRNA of tricistronic rRNA transcript (SSU-rRNA, 5.8S rRNA, LSU-rRNA): A0A0E0FF31, A0A0E0FH97, A0A0E0FLF6, A0A0E0FSM9, A0A0E0FYG8, A0A0E0GBZ6, A0A0E0GUP9, A0A0E0GWE7, A0A0E0GXG2, A0A0E0H167, A0A0E0H1W4, A0A0E0HZE8, A0A0E0IL90, A0A0E0IZX7, A0A0E0J7L1, A0A0E0JC71
Mixed, incl. Cleavage in ITS2 between 5.8S rRNA and LSU-rRNA of tricistronic rRNA transcript (SSU-rRNA, 5.8S rRNA, LSU-rRNA), and Rix1 complex: A0A0E0FF31, A0A0E0FH97, A0A0E0FLF6, A0A0E0FSM9, A0A0E0GBZ6, A0A0E0GWE7, A0A0E0GXG2, A0A0E0H1W4, A0A0E0HZE8, A0A0E0IL90, A0A0E0J7L1
Cleavage in ITS2 between 5.8S rRNA and LSU-rRNA of tricistronic rRNA transcript (SSU-rRNA, 5.8S rRNA, LSU-rRNA), and Rix1 complex: A0A0E0FH97, A0A0E0FLF6, A0A0E0H1W4, A0A0E0HZE8, A0A0E0IL90, A0A0E0J7L1
SUMO-specific endopeptidase activity, and SUMO is proteolytically processed: A0A0E0FSU8, A0A0E0G943, A0A0E0GJD4, A0A0E0GM92, A0A0E0HB02, A0A0E0HH95, A0A0E0HR57, A0A0E0HWN4, A0A0E0I197, A0A0E0I2N8, A0A0E0I2P0, A0A0E0J9S8
SUMO-specific endopeptidase activity, and Rad60/SUMO-like domain: A0A0E0FSU8, A0A0E0GM92, A0A0E0HB02, A0A0E0I197, A0A0E0I2N8, A0A0E0I2P0
Mixed, incl. Dendrite, and Golgi transport complex: A0A0E0FFA1, A0A0E0FRH8, A0A0E0GM13, A0A0E0GMM1, A0A0E0GZL6, A0A0E0HX16, A0A0E0I2J5, A0A0E0I4W3, A0A0E0I5Q9, A0A0E0IP84, A0A0E0J387, A0A0E0JC84
Mixed, incl. STELLO-like, and NEDD8-specific protease 1/2-like: A0A0E0FUS4, A0A0E0H6F8, A0A0E0HDX5, A0A0E0IXQ5, A0A0E0JBQ9
Aquaporin-like, and Microtubule severing: A0A0E0FF82, A0A0E0FH72, A0A0E0FI68, A0A0E0FI78, A0A0E0FJ29, A0A0E0FJ30, A0A0E0FMM2, A0A0E0FQ95, A0A0E0FQR0, KATNA1, A0A0E0FTC5, A0A0E0FTZ6, A0A0E0FX13, A0A0E0FY09, A0A0E0G403, A0A0E0GA04, A0A0E0GAN7, A0A0E0GAW1, A0A0E0GF26, A0A0E0GTQ4, A0A0E0GY26, A0A0E0H2L5, A0A0E0H3Y0, A0A0E0H3Y1, A0A0E0H479, A0A0E0H504, A0A0E0H7H9, A0A0E0HAY2, A0A0E0HBA5, A0A0E0HLA1, A0A0E0HWX4, A0A0E0HZX8, A0A0E0HZX9, A0A0E0HZY1, A0A0E0HZY4, A0A0E0I490, A0A0E0I4E2, A0A0E0I8Q3, A0A0E0I8S4, A0A0E0IJ57, A0A0E0IMC2, A0A0E0IN21, A0A0E0IU39, A0A0E0IUE0, A0A0E0IUM0, A0A0E0IZX6, A0A0E0J1M8, A0A0E0J5X9
Aquaporin-like, and Microtubule severing: A0A0E0FF82, A0A0E0FH72, A0A0E0FI68, A0A0E0FI78, A0A0E0FMM2, A0A0E0FQ95, A0A0E0FQR0, KATNA1, A0A0E0FTC5, A0A0E0FTZ6, A0A0E0FY09, A0A0E0G403, A0A0E0GA04, A0A0E0GAN7, A0A0E0GAW1, A0A0E0GF26, A0A0E0GTQ4, A0A0E0GY26, A0A0E0H2L5, A0A0E0H3Y0, A0A0E0H479, A0A0E0H504, A0A0E0H7H9, A0A0E0HAY2, A0A0E0HBA5, A0A0E0HLA1, A0A0E0HWX4, A0A0E0HZX8, A0A0E0HZX9, A0A0E0HZY1, A0A0E0HZY4, A0A0E0I490, A0A0E0I8Q3, A0A0E0IMC2, A0A0E0IN21, A0A0E0IU39, A0A0E0IUE0, A0A0E0IUM0, A0A0E0IZX6, A0A0E0J1M8, A0A0E0J5X9
Aquaporin-like, and Microtubule severing: A0A0E0FF82, A0A0E0FH72, A0A0E0FI68, A0A0E0FI78, A0A0E0FMM2, A0A0E0FQ95, A0A0E0FQR0, KATNA1, A0A0E0FTC5, A0A0E0FTZ6, A0A0E0FY09, A0A0E0G403, A0A0E0GA04, A0A0E0GAN7, A0A0E0GAW1, A0A0E0GF26, A0A0E0GTQ4, A0A0E0GY26, A0A0E0H3Y0, A0A0E0H479, A0A0E0H504, A0A0E0H7H9, A0A0E0HAY2, A0A0E0HLA1, A0A0E0HWX4, A0A0E0HZX8, A0A0E0HZX9, A0A0E0HZY4, A0A0E0I490, A0A0E0IMC2, A0A0E0IN21, A0A0E0IU39, A0A0E0IUE0, A0A0E0IUM0, A0A0E0IZX6, A0A0E0J5X9
Aquaporin-like, and Microtubule severing: A0A0E0FF82, A0A0E0FH72, A0A0E0FI68, A0A0E0FMM2, A0A0E0FQ95, A0A0E0FQR0, KATNA1, A0A0E0FTC5, A0A0E0FTZ6, A0A0E0FY09, A0A0E0G403, A0A0E0GA04, A0A0E0GAW1, A0A0E0GF26, A0A0E0GTQ4, A0A0E0H479, A0A0E0H504, A0A0E0H7H9, A0A0E0HAY2, A0A0E0HLA1, A0A0E0HZX8, A0A0E0HZX9, A0A0E0HZY4, A0A0E0I490, A0A0E0IMC2, A0A0E0IN21, A0A0E0IUE0, A0A0E0IUM0, A0A0E0IZX6
Aquaporin-like, and Microtubule severing: A0A0E0FF82, A0A0E0FH72, A0A0E0FI68, A0A0E0FMM2, A0A0E0FQ95, A0A0E0FQR0, KATNA1, A0A0E0FTC5, A0A0E0FTZ6, A0A0E0FY09, A0A0E0GA04, A0A0E0GAW1, A0A0E0GF26, A0A0E0GTQ4, A0A0E0H479, A0A0E0H504, A0A0E0H7H9, A0A0E0HLA1, A0A0E0HZX8, A0A0E0HZY4, A0A0E0I490, A0A0E0IMC2, A0A0E0IN21, A0A0E0IUM0
Microtubule severing, and Major intrinsic protein, conserved site: A0A0E0FF82, A0A0E0FI68, A0A0E0FMM2, A0A0E0FQ95, A0A0E0FQR0, KATNA1, A0A0E0FTC5, A0A0E0FTZ6, A0A0E0FY09, A0A0E0GAW1, A0A0E0GF26, A0A0E0H479, A0A0E0H504, A0A0E0H7H9, A0A0E0I490, A0A0E0IMC2, A0A0E0IN21, A0A0E0IUM0
ATPase family AAA domain-containing protein ATAD2-like, and Aquaporin transporter: A0A0E0FF82, A0A0E0FQR0, A0A0E0FY09, A0A0E0GAW1, A0A0E0GF26, A0A0E0H504, A0A0E0IMC2, A0A0E0IN21
Mixed, incl. Dendrite, and Golgi transport complex: A0A0E0GM13, A0A0E0GMM1, A0A0E0HX16, A0A0E0I2J5, A0A0E0I4W3, A0A0E0I5Q9, A0A0E0IP84
Microtubule severing: A0A0E0FQ95, KATNA1, A0A0E0FTZ6, A0A0E0H7H9, A0A0E0IUM0
Inorganic H+ pyrophosphatase, and Potassium transport: A0A0E0FL81, A0A0E0GE70, A0A0E0GM39, A0A0E0I5Q0, A0A0E0J2H7
Mixed, incl. LysM domain receptor kinase CERK1/LYK3-like, and Growth factor receptor cysteine-rich domain superfamily: A0A0E0FSX8, A0A0E0G9W6, A0A0E0G9W8, A0A0E0GUD0, A0A0E0H0E4, A0A0E0HYY6, A0A0E0JAA9
Mixed, incl. Proton-coupled neutral amino acid transporters, and Ribokinase/fructokinase: A0A0E0GA49, A0A0E0GB05, A0A0E0GX82, A0A0E0H4F6, A0A0E0HUM6, A0A0E0IGC4
Mixed, incl. PSP, proline-rich, and Peptide chain release factor 2: A0A0E0GJX7, A0A0E0GJY4, A0A0E0GLB4, A0A0E0GUG8, A0A0E0H0V4, A0A0E0HUF1
Response to carbon dioxide, and Munc13 homology 1: A0A0E0FY29, A0A0E0GRY0, A0A0E0GVS4, A0A0E0H1E2, A0A0E0H4J6, A0A0E0H4P7, A0A0E0HTX0
Thaumatin family: A0A0E0G7Y9, A0A0E0G7Z1, A0A0E0HHG9, A0A0E0IEL2, A0A0E0JAI3
Ethylene-responsive protein kinase Le-CTR1, and Sugar transport protein STP/MST-like, plant: A0A0E0FFW8, A0A0E0FI40, A0A0E0GFI2, A0A0E0GH32, A0A0E0IWI0
Mixed, incl. Negative regulation of response to water deprivation, and E3 ubiquitin-protein ligase BIG BROTHER: A0A0E0FVG8, A0A0E0G950, A0A0E0GMJ4, A0A0E0H8K3, A0A0E0IIN3
Mixed, incl. Haemolysin-III related, and Oxysterol-binding protein, conserved site: A0A0E0FME6, A0A0E0FZA4, A0A0E0FZN3, A0A0E0G2I1, A0A0E0G721, A0A0E0GI35, N26-2, A0A0E0HRS0, A0A0E0HU20, A0A0E0HUC7, A0A0E0HW27, A0A0E0I4C3, A0A0E0IEL0, A0A0E0J096, A0A0E0JAZ8
Haemolysin-III related, and Oxysterol-binding protein, conserved site: A0A0E0G721, A0A0E0GI35, A0A0E0HU20, A0A0E0I4C3, A0A0E0IEL0
